Protoporphyrin-IX biosynthesis in Tricholaema leucomelas

Class: Porphyrin-containing compound metabolism. Proteins placed by automatic annotation (unreviewed entries).

Sub-pathway: 5-aminolevulinate from glycine
Step 1 of 1: 5-aminolevulinate synthase (EC 2.3.1.37). Genes: Alas1 (TRILEU_R05963, A0A852JFR9)
  succinyl-CoA + glycine + H(+) = 5-aminolevulinate + CO2 + CoA [RHEA:12921]

Sub-pathway: coproporphyrinogen-III from 5-aminolevulinate
Step 1 of 4: porphobilinogen synthase (EC 4.2.1.24). Genes: Alad (TRILEU_R09544, A0A852J0W6)
  2 5-aminolevulinate = porphobilinogen + 2 H2O + H(+) [RHEA:24064]
Step 2 of 4: hydroxymethylbilane synthase (EC 2.5.1.61). Genes: Hmbs (TRILEU_R09823, A0A852IT74)
  4 porphobilinogen + H2O = hydroxymethylbilane + 4 NH4(+) [RHEA:13185]
Step 4 of 4: uroporphyrinogen decarboxylase (EC 4.1.1.37). Genes: Urod (TRILEU_R11811, A0A852I877)
  uroporphyrinogen III + 4 H(+) = coproporphyrinogen III + 4 CO2 [RHEA:19865]
  uroporphyrinogen I + 4 H(+) = coproporphyrinogen I + 4 CO2 [RHEA:31239]

Sub-pathway: protoporphyrinogen-IX from coproporphyrinogen-III (O2 route)
Step 1 of 1: coproporphyrinogen oxidase (EC 1.3.3.3). Genes: Cpox (TRILEU_R05091, A0A852ITF3)
  coproporphyrinogen III + O2 + 2 H(+) = protoporphyrinogen IX + 2 CO2 + 2 H2O [RHEA:18257]

Sub-pathway: protoporphyrin-IX from protoporphyrinogen-IX
Step 1 of 1: protoporphyrinogen oxidase (EC 1.3.3.4). Genes: Ppox (TRILEU_R14693, A0A852IN52)
  protoporphyrinogen IX + 3 O2 = protoporphyrin IX + 3 H2O2 [RHEA:25576]
